Lysine degradation II

Organism: Citrus clementina
Source: Plant Reactome R-CCL-1119365

Inferred computationally, by protein orthology, from the curated rice pathway; names of forms and residue numbers follow that pathway's proteins.

Parent pathway: Amino acid catabolism

Steps, following the curated links (steps without a link are placed after those that make their inputs):

1. NADPH + L-Lys + alpha-ketoglutarate-----> SACN + H2O + NADP+
Inputs: 2OG [mitochondrial matrix] + L-Lys [mitochondrial matrix] + NADPH [mitochondrial matrix]
Outputs: H2O + NADP+ [mitochondrial matrix] + SACN [mitochondrial matrix]
Catalyst: LOC18055591 [mitochondrion], saccharopine dehydrogenase (NADP+, L-lysine-forming) activity (EC 1.5.1.8)
Where:
  2OG = 2-oxoglutarate(2-)
  L-Lys = L-lysinium(1+)
  SACN = L-saccharopinate(1-)

2. Saccharopine ---> 2-aminoadipate-6-semialdehyde
Inputs: H2O + SACN [plastid] + NAD+ [plastid stroma]
Outputs: 2-aminoadipate-6-semialdehyde [plastid] + L-Glu [plastid stroma] + NADH [plastid stroma]
Catalyst: LOC18050505 [plastid], saccharopine dehydrogenase (NAD+, L-glutamate-forming) activity (EC 1.5.1.9)
Where:
  2-aminoadipate-6-semialdehyde = allysine
  L-Glu = L-glutamate(1-)

3. 2-aminoadipate-6-semialdehyde + NAD + H2O ---> alpha-aminoadipate + NADH
Inputs: H2O + 2-aminoadipate-6-semialdehyde [mitochondrial matrix] + NAD+ [mitochondrial matrix]
Outputs: alpha-aminoadipate [mitochondrial matrix] + NADH [mitochondrial matrix]
Catalyst: LOC18036436 [mitochondrial matrix], L-aminoadipate-semialdehyde dehydrogenase [NAD(P)+] activity (EC 1.2.1.31)
Where:
  alpha-aminoadipate = 2-aminoadipic acid

4. 2-ketoadipate + lipoamide ---> S-glutaryldihydroliopamide + CO2
Inputs: 2-OA + LIPAM
Outputs: S-glutaryldihydrolipoamide + CO2
Takes place in: mitochondrial matrix
Catalyst: Homologues of 2-oxoglutarate dehydrogenase E1 component, oxoglutarate dehydrogenase (succinyl-transferring) activity (EC 1.2.4.2)
Where:
  2-OA = 2-oxoadipate(2-)
  LIPAM = lipoamide
  S-glutaryldihydrolipoamide = S(8)-glutaryldihydrolipoamide
  Homologues of 2-oxoglutarate dehydrogenase E1 component = any of LOC18048455, LOC18044474
Followed by: step 5

5. S-glutaryldihydrolipoamide + succinyl-CoA ----> Glutaryl-CoA + S-succinyldihydrolipoamide
Inputs: S-glutaryldihydrolipoamide + SUCC-CoA
Outputs: S-succinyldihydrolipoamide + GL-CoA
Takes place in: mitochondrial matrix
Catalyst: Homologues of 2-oxoglutarate dehydrogenase E2 component, dihydrolipoyllysine-residue succinyltransferase activity (EC 2.3.1.61)
Where:
  SUCC-CoA = succinyl-CoA(5-)
  S-succinyldihydrolipoamide = S(8)-succinyldihydrolipoamide
  GL-CoA = glutaryl-CoA(5-)
  Homologues of 2-oxoglutarate dehydrogenase E2 component = any of LOC18054604, LOC18050389

Genes (7): LOC18036436, LOC18044474, LOC18048455, LOC18050389, LOC18050505, LOC18054604, LOC18055591